Protein homeostasis > ubiquitin-proteasome system > ubiquitin-fold protein deconjugation > ubiquitin deconjugation > OTU deubiquitinase activities
Vanilla planifolia, MapMan bin assignment (PLAZA 5.0)

Identifier: 19.2.3.1.2
Parent bin: Protein homeostasis > ubiquitin-proteasome system > ubiquitin-fold protein deconjugation > ubiquitin deconjugation
Child terms with annotated genes: Protein homeostasis > ubiquitin-proteasome system > ubiquitin-fold protein deconjugation > ubiquitin deconjugation > OTU deubiquitinase activities > deubiquitinase (OTU1) (2); Protein homeostasis > ubiquitin-proteasome system > ubiquitin-fold protein deconjugation > ubiquitin deconjugation > OTU deubiquitinase activities > deubiquitinase (OTU2) (2); Protein homeostasis > ubiquitin-proteasome system > ubiquitin-fold protein deconjugation > ubiquitin deconjugation > OTU deubiquitinase activities > deubiquitinase (OTU3-4) (2); Protein homeostasis > ubiquitin-proteasome system > ubiquitin-fold protein deconjugation > ubiquitin deconjugation > OTU deubiquitinase activities > deubiquitinase (OTU5) (1); Protein homeostasis > ubiquitin-proteasome system > ubiquitin-fold protein deconjugation > ubiquitin deconjugation > OTU deubiquitinase activities > deubiquitinase (OTU6-12) (5)

Protein homeostasis > ubiquitin-proteasome system > ubiquitin-fold protein deconjugation > ubiquitin deconjugation > OTU deubiquitinase activities > deubiquitinase (OTU1) (2):
- HPP92_011677
- HPP92_011736

Protein homeostasis > ubiquitin-proteasome system > ubiquitin-fold protein deconjugation > ubiquitin deconjugation > OTU deubiquitinase activities > deubiquitinase (OTU2) (2):
HPP92_016292, HPP92_016312

Protein homeostasis > ubiquitin-proteasome system > ubiquitin-fold protein deconjugation > ubiquitin deconjugation > OTU deubiquitinase activities > deubiquitinase (OTU3-4) (2):
- HPP92_022790
- HPP92_002721

Protein homeostasis > ubiquitin-proteasome system > ubiquitin-fold protein deconjugation > ubiquitin deconjugation > OTU deubiquitinase activities > deubiquitinase (OTU5) (1):
HPP92_002250

Protein homeostasis > ubiquitin-proteasome system > ubiquitin-fold protein deconjugation > ubiquitin deconjugation > OTU deubiquitinase activities > deubiquitinase (OTU6-12) (5):
HPP92_001102 HPP92_005936 HPP92_011554 HPP92_014795 HPP92_025804
